Sucrose biosynthesis in Panicum miliaceum

Class: Glycan biosynthesis. Proteins placed by automatic annotation (unreviewed entries).

Sub-pathway: sucrose from D-fructose 6-phosphate and UDP-alpha-D-glucose
Step 1 of 2: sucrose-phosphate synthase (EC 2.4.1.14). Genes: C2845_PM10G17170 (A0A3L6PFH0), C2845_PM18G03840 (A0A3L6PJY0), C2845_PM14G07170 (A0A3L6PQT4), C2845_PM12G05030 (A0A3L6QG22), C2845_PM13G08530 (A0A3L6RIX5), C2845_PM13G17330 (A0A3L6RJL5), C2845_PM11G00730 (A0A3L6RVW6), C2845_PM09G19590 (A0A3L6RZ47), C2845_PM07G32730 (A0A3L6SNV0)
  beta-D-fructose 6-phosphate + UDP-alpha-D-glucose = sucrose 6(F)-phosphate + UDP + H(+) [RHEA:22172]
Step 2 of 2: sucrose-phosphate phosphatase (EC 3.1.3.24). Genes: C2845_PM08G14830 (A0A3L6R1K0), C2845_PM06G07270 (A0A3L6RDG4), C2845_PM07G10660 (A0A3L6STA9), C2845_PM05G12250 (A0A3L6T046), C2845_PM05G12260 (A0A3L6T134)
  sucrose 6(F)-phosphate + H2O = sucrose + phosphate [RHEA:19289]
